Organism: Acanthocheilonema viteae. Proteins placed by automatic annotation (unreviewed entries).

Sub-pathway: (R)-mevalonate from acetyl-CoA
Step 2 of 3: hydroxymethylglutaryl-CoA synthase (EC 2.3.3.10). Genes: NAV_LOCUS5557 (A0A498SPW6)
  acetoacetyl-CoA + acetyl-CoA + H2O = (3S)-3-hydroxy-3-methylglutaryl-CoA + CoA + H(+) [RHEA:10188]
Step 3 of 3: hydroxymethylglutaryl-CoA reductase (NADPH) (EC 1.1.1.34). Genes: NAV_LOCUS5514 (A0A498SB56)
  (R)-mevalonate + 2 NADP(+) + CoA = (3S)-3-hydroxy-3-methylglutaryl-CoA + 2 NADPH + 2 H(+) [RHEA:15989]

Pathway: (R)-mevalonate biosynthesis (metabolic intermediate biosynthesis) in Acanthocheilonema viteae.
